Phospholipid metabolism in Pantoea conspicua

Class: Lipid metabolism. Proteins placed by automatic annotation (unreviewed entries).

Member: acyl phosphate:glycerol-3-phosphate acyltransferase (EC 2.3.1.275). Genes: plsY (HA41_09760, A0A1X1BWQ0)
  an acyl phosphate + sn-glycerol 3-phosphate = a 1-acyl-sn-glycero-3-phosphate + phosphate [RHEA:34075]
Member: phosphate acyltransferase (EC 2.3.1.274). Genes: plsX (HA41_08190, A0A1X1BXG1)
  a fatty acyl-[ACP] + phosphate = an acyl phosphate + holo-[ACP] [RHEA:42292]
